L-valine degradation in Idiomarina zobellii

Class: Amino-acid degradation. Proteins placed by automatic annotation (unreviewed entries).

Member: 3-hydroxyisobutyrate dehydrogenase (EC 1.1.1.31). Genes: AFK76_02410 (A0A837NIY1)
  3-hydroxy-2-methylpropanoate + NAD(+) = 2-methyl-3-oxopropanoate + NADH + H(+) [RHEA:17681]
